PRPP biosynthesis I

Organism: Eucalyptus grandis
Source: Plant Reactome R-EGR-1119278

Inferred computationally, by protein orthology, from the curated rice pathway; names of forms and residue numbers follow that pathway's proteins.

Parent pathway: Nucleotide metabolism

Steps:

1. ribose-phosphate diphosphokinase
ATP + R5P → AMP + PRPP
Takes place in: cytosol
Enzyme or catalyst: ribose phosphate diphosphokinase, ribose phosphate diphosphokinase activity (EC 2.7.6.1)
Where:
  R5P = D-ribofuranose 5-phosphate(2-)
  PRPP = 5-O-phosphonato-alpha-D-ribofuranosyl diphosphate(5-)
  ribose phosphate diphosphokinase = any of LOC104414152, LOC104444513, LOC104441843

Members (3): LOC104414152, LOC104441843, LOC104444513